D-glucarate degradation in Citricoccus muralis

Class: Carbohydrate acid metabolism. Proteins placed by automatic annotation (unreviewed entries).

Sub-pathway: 2,5-dioxopentanoate from D-glucarate
Step 2 of 2: 5-dehydro-4-deoxyglucarate dehydratase (EC 4.2.1.41). Genes: C8E99_1483 (A0A3D9LCS3)
  5-dehydro-4-deoxy-D-glucarate + H(+) = 2,5-dioxopentanoate + CO2 + H2O [RHEA:24608]
